# Fatty acid biosynthesis - Nautilia profundicola
KEGG pathway nam00061
Organism: Nautilia profundicola (Prokaryotes > Bacteria > Campylobacterota > Nautilia)
Derived from the reference map by orthology, which does not show that the pathway is active here.
Class: Metabolism > Lipid metabolism

## Fatty acid biosynthesis, elongation (module M00083, complete in this genome)
(1) Acetyl-[acyl-carrier protein] + Malonyl-[acyl-carrier protein] => Acetoacetyl-[acp]. Acetyl-[acyl-carrier protein] + Malonyl-[acyl-carrier protein] <=> Acetoacetyl-[acp] + CO2 + Acyl-carrier protein (R04355, EC 2.3.1.179). Catalysed by 3-oxoacyl-[acyl-carrier-protein] synthase II: NAMH_0294.
(2) Acetoacetyl-[acp] <=> (3R)-3-Hydroxybutanoyl-[acyl-carrier protein]. (3R)-3-Hydroxybutanoyl-[acyl-carrier protein] + NADP+ <=> Acetoacetyl-[acp] + NADPH + H+ (R04533, EC 1.1.1.100). Catalysed by 3-oxoacyl-[acyl-carrier protein] reductase: fabG (NAMH_0292), NAMH_1600.
(3) (3R)-3-Hydroxybutanoyl-[acyl-carrier protein] <=> But-2-enoyl-[acyl-carrier protein]. (3R)-3-Hydroxybutanoyl-[acyl-carrier protein] <=> But-2-enoyl-[acyl-carrier protein] + H2O (R04428, EC 4.2.1.59). Catalysed by 3-hydroxyacyl-[acyl-carrier-protein] dehydratase: fabZ (NAMH_0037).
(4) But-2-enoyl-[acyl-carrier protein] <=> Butyryl-[acp]. Butyryl-[acp] + NAD+ <=> But-2-enoyl-[acyl-carrier protein] + NADH + H+ (R04429, EC 1.3.1.9). Catalysed by enoyl-[acyl-carrier protein] reductase I: NAMH_0465. Alternatively: Butyryl-[acp] + NADP+ <=> But-2-enoyl-[acyl-carrier protein] + NADPH + H+ (R04430, EC 1.3.1.10). Catalysed by enoyl-[acyl-carrier protein] reductase I: NAMH_0465.
(5) Butyryl-[acp] + Malonyl-[acyl-carrier protein] => 3-Oxohexanoyl-[acp]. Butyryl-[acp] + Malonyl-[acyl-carrier protein] <=> 3-Oxohexanoyl-[acp] + CO2 + Acyl-carrier protein (R04952, EC 2.3.1.179). Catalysed by 3-oxoacyl-[acyl-carrier-protein] synthase II: NAMH_0294.
(6) 3-Oxohexanoyl-[acp] <=> (3R)-3-Hydroxyhexanoyl-[acyl-carrier protein]. (3R)-3-Hydroxyhexanoyl-[acyl-carrier protein] + NADP+ <=> 3-Oxohexanoyl-[acp] + NADPH + H+ (R04953, EC 1.1.1.100). Catalysed by 3-oxoacyl-[acyl-carrier protein] reductase: fabG, NAMH_1600.
(7) (3R)-3-Hydroxyhexanoyl-[acyl-carrier protein] <=> trans-Hex-2-enoyl-[acp]. (3R)-3-Hydroxyhexanoyl-[acyl-carrier protein] <=> trans-Hex-2-enoyl-[acp] + H2O (R04954, EC 4.2.1.59). Catalysed by 3-hydroxyacyl-[acyl-carrier-protein] dehydratase: fabZ.
(8) trans-Hex-2-enoyl-[acp] <=> Hexanoyl-[acp]. Hexanoyl-[acp] + NAD+ <=> trans-Hex-2-enoyl-[acp] + NADH + H+ (R04955, EC 1.3.1.9). Catalysed by enoyl-[acyl-carrier protein] reductase I: NAMH_0465. Alternatively: Hexanoyl-[acp] + NADP+ <=> trans-Hex-2-enoyl-[acp] + NADPH + H+ (R04956, EC 1.3.1.10). Catalysed by enoyl-[acyl-carrier protein] reductase I: NAMH_0465.
(9) Hexanoyl-[acp] + Malonyl-[acyl-carrier protein] => 3-Oxooctanoyl-[acp]. Hexanoyl-[acp] + Malonyl-[acyl-carrier protein] <=> 3-Oxooctanoyl-[acp] + CO2 + Acyl-carrier protein (R04957, EC 2.3.1.179). Catalysed by 3-oxoacyl-[acyl-carrier-protein] synthase II: NAMH_0294.
(10) 3-Oxooctanoyl-[acp] <=> (3R)-3-Hydroxyoctanoyl-[acyl-carrier protein]. (3R)-3-Hydroxyoctanoyl-[acyl-carrier protein] + NADP+ <=> 3-Oxooctanoyl-[acp] + NADPH + H+ (R04536, EC 1.1.1.100). Catalysed by 3-oxoacyl-[acyl-carrier protein] reductase: fabG, NAMH_1600.
(11) (3R)-3-Hydroxyoctanoyl-[acyl-carrier protein] <=> trans-Oct-2-enoyl-[acp]. (3R)-3-Hydroxyoctanoyl-[acyl-carrier protein] <=> trans-Oct-2-enoyl-[acp] + H2O (R04537, EC 4.2.1.59). Catalysed by 3-hydroxyacyl-[acyl-carrier-protein] dehydratase: fabZ.
(12) trans-Oct-2-enoyl-[acp] <=> Octanoyl-[acp]. Octanoyl-[acp] + NAD+ <=> trans-Oct-2-enoyl-[acp] + NADH + H+ (R04958, EC 1.3.1.9). Catalysed by enoyl-[acyl-carrier protein] reductase I: NAMH_0465. Alternatively: Octanoyl-[acp] + NADP+ <=> trans-Oct-2-enoyl-[acp] + NADPH + H+ (R04959, EC 1.3.1.10). Catalysed by enoyl-[acyl-carrier protein] reductase I: NAMH_0465.
(13) Octanoyl-[acp] + Malonyl-[acyl-carrier protein] => 3-Oxodecanoyl-[acp]. Octanoyl-[acp] + Malonyl-[acyl-carrier protein] <=> 3-Oxodecanoyl-[acp] + CO2 + Acyl-carrier protein (R04960, EC 2.3.1.179). Catalysed by 3-oxoacyl-[acyl-carrier-protein] synthase II: NAMH_0294.
(14) 3-Oxodecanoyl-[acp] <=> (3R)-3-Hydroxydecanoyl-[acyl-carrier protein]. (3R)-3-Hydroxydecanoyl-[acyl-carrier protein] + NADP+ <=> 3-Oxodecanoyl-[acp] + NADPH (R04534, EC 1.1.1.100). Catalysed by 3-oxoacyl-[acyl-carrier protein] reductase: fabG, NAMH_1600.
(15) (3R)-3-Hydroxydecanoyl-[acyl-carrier protein] <=> trans-Dec-2-enoyl-[acp]. (3R)-3-Hydroxydecanoyl-[acyl-carrier protein] <=> trans-Dec-2-enoyl-[acp] + H2O (R04535, EC 4.2.1.59). Catalysed by 3-hydroxyacyl-[acyl-carrier-protein] dehydratase: fabZ.
(16) trans-Dec-2-enoyl-[acp] <=> Decanoyl-[acp]. Decanoyl-[acp] + NAD+ <=> trans-Dec-2-enoyl-[acp] + NADH + H+ (R04961, EC 1.3.1.9). Catalysed by enoyl-[acyl-carrier protein] reductase I: NAMH_0465. Alternatively: Decanoyl-[acp] + NADP+ <=> trans-Dec-2-enoyl-[acp] + NADPH + H+ (R04962, EC 1.3.1.10). Catalysed by enoyl-[acyl-carrier protein] reductase I: NAMH_0465.
(17) Decanoyl-[acp] + Malonyl-[acyl-carrier protein] => 3-Oxododecanoyl-[acp]. Decanoyl-[acp] + Malonyl-[acyl-carrier protein] <=> 3-Oxododecanoyl-[acp] + CO2 + Acyl-carrier protein (R04963, EC 2.3.1.179). Catalysed by 3-oxoacyl-[acyl-carrier-protein] synthase II: NAMH_0294.
(18) 3-Oxododecanoyl-[acp] <=> (3R)-3-Hydroxydodecanoyl-[acyl-carrier protein]. (3R)-3-Hydroxydodecanoyl-[acyl-carrier protein] + NADP+ <=> 3-Oxododecanoyl-[acp] + NADPH + H+ (R04964, EC 1.1.1.100). Catalysed by 3-oxoacyl-[acyl-carrier protein] reductase: fabG, NAMH_1600.
(19) (3R)-3-Hydroxydodecanoyl-[acyl-carrier protein] <=> trans-Dodec-2-enoyl-[acp]. (3R)-3-Hydroxydodecanoyl-[acyl-carrier protein] <=> trans-Dodec-2-enoyl-[acp] + H2O (R04965, EC 4.2.1.59). Catalysed by 3-hydroxyacyl-[acyl-carrier-protein] dehydratase: fabZ.
(20) trans-Dodec-2-enoyl-[acp] <=> Dodecanoyl-[acyl-carrier protein]. Dodecanoyl-[acyl-carrier protein] + NAD+ <=> trans-Dodec-2-enoyl-[acp] + NADH + H+ (R04724, EC 1.3.1.9). Catalysed by enoyl-[acyl-carrier protein] reductase I: NAMH_0465. Alternatively: Dodecanoyl-[acyl-carrier protein] + NADP+ <=> trans-Dodec-2-enoyl-[acp] + NADPH + H+ (R04725, EC 1.3.1.10). Catalysed by enoyl-[acyl-carrier protein] reductase I: NAMH_0465.
(21) Dodecanoyl-[acyl-carrier protein] + Malonyl-[acyl-carrier protein] => 3-Oxotetradecanoyl-[acp]. Dodecanoyl-[acyl-carrier protein] + Malonyl-[acyl-carrier protein] <=> 3-Oxotetradecanoyl-[acp] + CO2 + Acyl-carrier protein (R04726, EC 2.3.1.179). Catalysed by 3-oxoacyl-[acyl-carrier-protein] synthase II: NAMH_0294.
(22) 3-Oxotetradecanoyl-[acp] <=> (3R)-3-Hydroxytetradecanoyl-[acyl-carrier protein]. (3R)-3-Hydroxytetradecanoyl-[acyl-carrier protein] + NADP+ <=> 3-Oxotetradecanoyl-[acp] + NADPH + H+ (R04566, EC 1.1.1.100). Catalysed by 3-oxoacyl-[acyl-carrier protein] reductase: fabG, NAMH_1600.
(23) (3R)-3-Hydroxytetradecanoyl-[acyl-carrier protein] <=> trans-Tetradec-2-enoyl-[acp]. (3R)-3-Hydroxytetradecanoyl-[acyl-carrier protein] <=> trans-Tetradec-2-enoyl-[acp] + H2O (R04568, EC 4.2.1.59). Catalysed by 3-hydroxyacyl-[acyl-carrier-protein] dehydratase: fabZ.
(24) trans-Tetradec-2-enoyl-[acp] <=> Tetradecanoyl-[acp]. Tetradecanoyl-[acp] + NAD+ <=> trans-Tetradec-2-enoyl-[acp] + NADH + H+ (R04966, EC 1.3.1.9). Catalysed by enoyl-[acyl-carrier protein] reductase I: NAMH_0465. Alternatively: Tetradecanoyl-[acp] + NADP+ <=> trans-Tetradec-2-enoyl-[acp] + NADPH + H+ (R04967, EC 1.3.1.10). Catalysed by enoyl-[acyl-carrier protein] reductase I: NAMH_0465.
(25) Tetradecanoyl-[acp] + Malonyl-[acyl-carrier protein] => 3-Oxohexadecanoyl-[acp]. Tetradecanoyl-[acp] + Malonyl-[acyl-carrier protein] <=> 3-Oxohexadecanoyl-[acp] + CO2 + Acyl-carrier protein (R04968, EC 2.3.1.179). Catalysed by 3-oxoacyl-[acyl-carrier-protein] synthase II: NAMH_0294.
(26) 3-Oxohexadecanoyl-[acp] <=> (3R)-3-Hydroxypalmitoyl-[acyl-carrier protein]. (3R)-3-Hydroxypalmitoyl-[acyl-carrier protein] + NADP+ <=> 3-Oxohexadecanoyl-[acp] + NADPH + H+ (R04543, EC 1.1.1.100). Catalysed by 3-oxoacyl-[acyl-carrier protein] reductase: fabG, NAMH_1600.
(27) (3R)-3-Hydroxypalmitoyl-[acyl-carrier protein] <=> trans-Hexadec-2-enoyl-[acp]. (3R)-3-Hydroxypalmitoyl-[acyl-carrier protein] <=> trans-Hexadec-2-enoyl-[acp] + H2O (R04544, EC 4.2.1.59). Catalysed by 3-hydroxyacyl-[acyl-carrier-protein] dehydratase: fabZ.
(28) trans-Hexadec-2-enoyl-[acp] <=> Hexadecanoyl-[acp]. Hexadecanoyl-[acp] + NAD+ <=> trans-Hexadec-2-enoyl-[acp] + NADH + H+ (R04969, EC 1.3.1.9). Catalysed by enoyl-[acyl-carrier protein] reductase I: NAMH_0465. Alternatively: Hexadecanoyl-[acp] + NADP+ <=> trans-Hexadec-2-enoyl-[acp] + NADPH + H+ (R04970, EC 1.3.1.10). Catalysed by enoyl-[acyl-carrier protein] reductase I: NAMH_0465.

## Fatty acid biosynthesis, initiation (module M00082, complete in this genome)
(1) Acetyl-CoA <=> Malonyl-CoA. ATP + Acetyl-CoA + HCO3- <=> ADP + Orthophosphate + Malonyl-CoA (R00742, EC 6.4.1.2). Catalysed by acetyl-CoA carboxylase, biotin carboxylase subunit: accC (NAMH_0059); acetyl-CoA carboxylase carboxyl transferase subunit alpha: accA (NAMH_0295); acetyl-CoA carboxylase carboxyl transferase subunit beta: accD (NAMH_0051); acetyl-CoA carboxylase biotin carboxyl carrier protein: accB (NAMH_0057).
(2) Malonyl-CoA => Malonyl-[acyl-carrier protein]. Malonyl-CoA + Acyl-carrier protein <=> CoA + Malonyl-[acyl-carrier protein] (R01626, EC 2.3.1.39). Catalysed by [acyl-carrier-protein] S-malonyltransferase: fabD (NAMH_0331).
(3) From the substrate of step 1: Acetyl-CoA => Acetyl-[acyl-carrier protein]. Reaction R01624. No gene is listed for this step.
(4) Acetyl-[acyl-carrier protein] + Malonyl-[acyl-carrier protein] => Acetoacetyl-[acp]. Reaction R04355 (NAMH_0294), as in step 1 of module M00083.
* Alternative to steps 3-4: Acetyl-CoA + Malonyl-[acyl-carrier protein] => Acetoacetyl-[acp]. Acetyl-CoA + Malonyl-[acyl-carrier protein] <=> Acetoacetyl-[acp] + CoA + CO2 (R10707, EC 2.3.1.180). Catalysed by 3-oxoacyl-[acyl-carrier-protein] synthase III: NAMH_0422.

## Further reactions
* Hexadecanoic acid => Palmitoyl-CoA. ATP + Hexadecanoic acid + CoA <=> AMP + Palmitoyl-CoA + Diphosphate (R01280, EC 6.2.1.3). Catalysed by long-chain-fatty-acid---CoA ligase: NAMH_1365, NAMH_1599.
* Acyl-[acyl-carrier protein] + Malonyl-[acyl-carrier protein] => 3-Oxoacyl-[acyl-carrier protein]. Acyl-[acyl-carrier protein] + Malonyl-[acyl-carrier protein] <=> 3-Oxoacyl-[acyl-carrier protein] + CO2 + Acyl-carrier protein (R02768, EC 2.3.1.179). Catalysed by 3-oxoacyl-[acyl-carrier-protein] synthase II: NAMH_0294.
* 3-Oxoacyl-[acyl-carrier protein] <=> (3R)-3-Hydroxyacyl-[acyl-carrier protein]. (3R)-3-Hydroxyacyl-[acyl-carrier protein] + NADP+ <=> 3-Oxoacyl-[acyl-carrier protein] + NADPH + H+ (R02767, EC 1.1.1.100). Catalysed by 3-oxoacyl-[acyl-carrier protein] reductase: fabG, NAMH_1600.
* (3R)-3-Hydroxyacyl-[acyl-carrier protein] <=> trans-2,3-Dehydroacyl-[acyl-carrier protein]. (3R)-3-Hydroxyacyl-[acyl-carrier protein] <=> trans-2,3-Dehydroacyl-[acyl-carrier protein] + H2O (R10208, EC 4.2.1.59). Catalysed by 3-hydroxyacyl-[acyl-carrier-protein] dehydratase: fabZ.
* trans-2,3-Dehydroacyl-[acyl-carrier protein] <=> Acyl-[acyl-carrier protein]. Acyl-[acyl-carrier protein] + NAD+ <=> trans-2,3-Dehydroacyl-[acyl-carrier protein] + NADH + H+ (R01403, EC 1.3.1.9). Catalysed by enoyl-[acyl-carrier protein] reductase I: NAMH_0465.
* trans-2,3-Dehydroacyl-[acyl-carrier protein] <=> Acyl-[acyl-carrier protein]. Acyl-[acyl-carrier protein] + NADP+ <=> trans-2,3-Dehydroacyl-[acyl-carrier protein] + NADPH + H+ (R01404, EC 1.3.1.10). Catalysed by enoyl-[acyl-carrier protein] reductase I: NAMH_0465.
* Hexadecanoyl-[acp] + Malonyl-[acyl-carrier protein] => 3-Oxostearoyl-[acp]. Hexadecanoyl-[acp] + Malonyl-[acyl-carrier protein] <=> 3-Oxostearoyl-[acp] + Acyl-carrier protein + CO2 (R07762, EC 2.3.1.179). Catalysed by 3-oxoacyl-[acyl-carrier-protein] synthase II: NAMH_0294.
* 3-Oxostearoyl-[acp] <=> (3R)-3-Hydroxyoctadecanoyl-[acyl-carrier protein]. 3-Oxostearoyl-[acp] + NADPH + H+ <=> (3R)-3-Hydroxyoctadecanoyl-[acyl-carrier protein] + NADP+ (R07763, EC 1.1.1.100). Catalysed by 3-oxoacyl-[acyl-carrier protein] reductase: fabG, NAMH_1600.
* (3R)-3-Hydroxyoctadecanoyl-[acyl-carrier protein] <=> (2E)-Octadecenoyl-[acp]. (3R)-3-Hydroxyoctadecanoyl-[acyl-carrier protein] <=> (2E)-Octadecenoyl-[acp] + H2O (R07764, EC 2.3.1.-, 4.2.1.-). Catalysed by 3-hydroxyacyl-[acyl-carrier-protein] dehydratase: fabZ.
* (2E)-Octadecenoyl-[acp] <=> Octadecanoyl-[acyl-carrier protein]. (2E)-Octadecenoyl-[acp] + NADH + H+ <=> Octadecanoyl-[acyl-carrier protein] + NAD+ (R07765, EC 1.3.1.9). Catalysed by enoyl-[acyl-carrier protein] reductase I: NAMH_0465.
* Long-chain fatty acid => Long-chain acyl-CoA. ATP + Long-chain fatty acid + CoA <=> AMP + Diphosphate + Long-chain acyl-CoA (R00390, EC 6.2.1.3). Catalysed by long-chain-fatty-acid---CoA ligase: NAMH_1365, NAMH_1599.

## Compounds on the reference map, across all species
Acetyl-CoA; Malonyl-CoA; Palmitoyl-CoA; Acyl-[acyl-carrier protein]; Acyl-carrier protein; Hexadecanoic acid; Malonate; Long-chain fatty acid; 3-Oxoacyl-[acyl-carrier protein]; trans-2,3-Dehydroacyl-[acyl-carrier protein]; (9Z)-Octadecenoic acid; Oleoyl-[acyl-carrier protein]; Malonyl-[acyl-carrier protein]; (3R)-3-Hydroxyacyl-[acyl-carrier protein]; Octadecanoic acid; Decanoic acid; Dodecanoic acid; Long-chain acyl-CoA; Acetyl-[acyl-carrier protein]; Octadecanoyl-[acyl-carrier protein]; cis-Dec-3-enoyl-[acp]; But-2-enoyl-[acyl-carrier protein]; (3R)-3-Hydroxybutanoyl-[acyl-carrier protein]; (3R)-3-Hydroxydecanoyl-[acyl-carrier protein]; (3R)-3-Hydroxyoctanoyl-[acyl-carrier protein]; (3R)-3-Hydroxypalmitoyl-[acyl-carrier protein]; (3R)-3-Hydroxytetradecanoyl-[acyl-carrier protein]; Dodecanoyl-[acyl-carrier protein]; Acetoacetyl-[acp]; Butyryl-[acp]; 3-Oxohexanoyl-[acp]; (3R)-3-Hydroxyhexanoyl-[acyl-carrier protein]; trans-Hex-2-enoyl-[acp]; Hexanoyl-[acp]; 3-Oxooctanoyl-[acp]; trans-Oct-2-enoyl-[acp]; Octanoyl-[acp]; 3-Oxodecanoyl-[acp]; trans-Dec-2-enoyl-[acp]; Decanoyl-[acp]; 3-Oxododecanoyl-[acp]; (3R)-3-Hydroxydodecanoyl-[acyl-carrier protein]; trans-Dodec-2-enoyl-[acp]; 3-Oxotetradecanoyl-[acp]; trans-Tetradec-2-enoyl-[acp]; Tetradecanoyl-[acp]; 3-Oxohexadecanoyl-[acp]; trans-Hexadec-2-enoyl-[acp]; Hexadecanoyl-[acp]; Octanoic acid; Tetradecanoic acid; (9Z)-Hexadecenoic acid; 3-Oxostearoyl-[acp]; (3R)-3-Hydroxyoctadecanoyl-[acyl-carrier protein]; (2E)-Octadecenoyl-[acp]; Hexadecenoyl-[acyl-carrier protein]; Long-chain acyl-[acyl-carrier protein]; n-7 Unsaturated acyl-[acyl-carrier protein]

## Modules complete in this genome
* beta-Oxidation, acyl-CoA synthesis (M00086)
* Fatty acid biosynthesis, initiation (M00082)
* Fatty acid biosynthesis, elongation (M00083)

## Related pathways
* Citrate cycle (TCA cycle); beta-Alanine metabolism; Glycerolipid metabolism; Glycerophospholipid metabolism; Pyruvate metabolism; Lipoic acid metabolism
